superpathway of purine nucleotides de novo biosynthesis II in Penicillium coprophilum
Subsystem of Pcoprophilum (Penicillium-GEMs), a genome-scale metabolic model of Penicillium coprophilum. It holds 20 reactions and 13 genes.
The model file names no subsystems; reactions are grouped by the subsystem or pathway that their identifiers have in BiGG, VMH, KEGG or MetaCyc, so a group may be only a fragment of its pathway.

1. no name ENZRXN-14793 (RXN0-748)
   a reduced NrdH glutaredoxin-like protein + GDP -> an oxidized NrdH glutaredoxin-like protein + H2O + dGDP  (CCO-CYTOSOL)
   Genes: PENSP1T00000005755

2. no name ENZRXN3O-4119 (DGDPKIN-RXN)
   ATP + dGDP -> dGTP + ADP  (CCO-CYTOSOL)
   Genes: PENSP1T00000004739

3. no name ENZRXN0-805 (RXN0-745)
   formate + H+ + ATP -> H2O + CO2 + dATP  (CCO-CYTOSOL)

4. no name ENZRXN66-2185 (FGAMSYN-RXN)
   H2O + N2-formyl-N1-(5-phospho-beta-D-ribosyl)glycinamide + ATP + L-glutamine -> 2-(formamido)-N1-(5-phospho-beta-D-ribosyl)acetamidine + H+ + L-glutamate + phosphate + ADP  (CCO-CYTOSOL)
   Genes: PENSP1T00000001882

5. no name AIRS-ENZRXN (AIRS-RXN)
   2-(formamido)-N1-(5-phospho-beta-D-ribosyl)acetamidine + ATP -> H+ + phosphate + ADP + 5-amino-1-(5-phospho-beta-D-ribosyl)imidazole  (CCO-CYTOSOL)
   Genes: PENSP1T00000000530

6. no name ENZRXN0-806 (RXN0-747)
   a reduced NrdH glutaredoxin-like protein + ADP -> dADP + an oxidized NrdH glutaredoxin-like protein + H2O  (CCO-CYTOSOL)
   Genes: PENSP1T00000005755

7. no name ENZRXNQT-7446 (DADPKIN-RXN)
   dADP + ATP -> ADP + dATP  (CCO-CYTOSOL)
   Genes: PENSP1T00000004739

8. no name ENZRXNQT-17006 (GDPKIN-RXN)
   GDP + ATP -> GTP + ADP  (CCO-CYTOSOL)
   Genes: PENSP1T00000004739

9. no name ENZRXN0-804 (RXN0-746)
   H+ + formate + GTP -> dGTP + CO2 + H2O  (CCO-CYTOSOL)

10. no name ENZRXN-787 (SAICARSYN-RXN)
   ATP + L-aspartate + 5-amino-1-(5-phospho-D-ribosyl)imidazole-4-carboxylate -> H+ + ADP + phosphate + 5'-phosphoribosyl-4-(N-succinocarboxamide)-5-aminoimidazole  (CCO-CYTOSOL)
   Genes: PENSP1T00000007577

11. no name ENZRXN-788 (AICARSYN-RXN)
   5'-phosphoribosyl-4-(N-succinocarboxamide)-5-aminoimidazole -> fumarate + 5-amino-1-(5-phospho-D-ribosyl)imidazole-4-carboxamide  (CCO-CYTOSOL)
   Genes: PENSP6T00000007900

12. 5-aminoimidazole-4-carboxamide ribonucleotide transformylase (AICARTRANSFORM-RXN)
   5-amino-1-(5-phospho-D-ribosyl)imidazole-4-carboxamide + an N10-formyl-tetrahydrofolate -> a tetrahydrofolate + 5-formamido-1-(5-phospho-D-ribosyl)-imidazole-4-carboxamide  (CCO-CYTOSOL)
   Genes: PENSP6T00000004141

13. no name ENZRXN3O-1467 (IMPCYCLOHYDROLASE-RXN)
   5-formamido-1-(5-phospho-D-ribosyl)-imidazole-4-carboxamide -> IMP + H2O  (CCO-CYTOSOL)
   Genes: PENSP6T00000004141

14. no name ADENYLOSUCCINATE-SYNTHASE-ENZRXN (ADENYLOSUCCINATE-SYNTHASE-RXN)
   IMP + L-aspartate + GTP -> 2 H+ + GDP + adenylo-succinate + phosphate  (CCO-CYTOSOL)
   Genes: PENSP1T00000001404

15. no name ENZRXN66-2548 (AMPSYN-RXN)
   adenylo-succinate -> fumarate + AMP  (CCO-CYTOSOL)
   Genes: PENSP6T00000007900

16. no name ENZRXN-3183 (IMP-DEHYDROG-RXN)
   IMP + NAD+ + H2O <-> H+ + XMP + NADH  (CCO-CYTOSOL)
   Genes: PENSP1T00000005692 or PENSP1T00000006378

17. no name GMP-SYN-GLUT-ENZRXN (GMP-SYN-GLUT-RXN)
   H2O + XMP + ATP + L-glutamine -> 2 H+ + L-glutamate + GMP + AMP + diphosphate  (CCO-CYTOSOL)
   Genes: PENSP1T00000001020

18. no name ENZRXN3O-103 (GUANYL-KIN-RXN)
   ATP + GMP -> ADP + GDP  (CCO-CYTOSOL)
   Genes: PENSP1T00000005173

19. no name PRPPAMIDOTRANS-ENZRXN (PRPPAMIDOTRANS-RXN)
   H2O + 5-phospho-alpha-D-ribose 1-diphosphate + L-glutamine -> L-glutamate + diphosphate + 5-phospho-beta-D-ribosylamine  (CCO-CYTOSOL)
   Genes: PENSP1T00000008327

20. no name ENZRXN3O-1656 (GLYRIBONUCSYN-RXN)
   glycine + ATP + 5-phospho-beta-D-ribosylamine -> H+ + ADP + phosphate + N1-(5-phospho-beta-D-ribosyl)glycinamide  (CCO-CYTOSOL)
   Genes: PENSP1T00000000530